Pathway: O-Antigen repeat unit biosynthesis - Spirosoma aureum
KEGG pathway spib00542
Organism: Spirosoma aureum (Prokaryotes > Bacteria > Bacteroidota > Spirosoma)
Derived from the reference map by orthology, which does not show that the pathway is active here.
Class: Metabolism > Glycan biosynthesis and metabolism

Genes
  G8759_10485: undecaprenyl/decaprenyl-phosphate alpha-N-acetylglucosaminyl 1-phosphate transferase [K02851; EC 2.7.8.33, 2.7.8.35]
